AGORA2 Alkalibaculum bacchi DSM 22112 Ga0244545 101: genome-scale metabolic model of Alkalibaculum bacchi DSM 22112 Ga0244545 101 (version 2.01)
AGORA2 reconstructs the metabolism of human-associated microbes: drafts from KBase/ModelSEED refined with the DEMETER pipeline (Heinken et al. 2023, PMID 36658342).

The model has 1036 reactions, 965 metabolites and 619 genes. Metabolites by compartment: cytosol 847, extracellular space 118.

Subsystems (reactions, genes):
- Glycerophospholipid metabolism: 154, 17
- Transport, extracellular: 128, 87
- Exchange/demand reaction: 128, 99
- Fatty acid synthesis: 87, 6
- Cell wall biosynthesis: 56, 26
- Nucleotide interconversion: 38, 24
- Glycolysis/gluconeogenesis: 24, 26
- Vitamin B12 metabolism: 23, 12
- Folate metabolism: 22, 18
- Valine, leucine, and isoleucine metabolism: 19, 11
- Methionine and cysteine metabolism: 19, 21
- Peptide metabolism: 18, 3
- Pentose phosphate pathway: 16, 20
- NAD metabolism: 15, 12
- Arginine and proline metabolism: 14, 14
- Terpenoid backbone biosynthesis: 14, 7
- Pyruvate metabolism: 13, 25
- Pyrimidine synthesis: 13, 20
- Citric acid cycle: 12, 9
- Glycine, serine, alanine, and threonine metabolism: 12, 16
- Purine synthesis: 11, 10
- Aminosugar metabolism: 10, 12
- Histidine metabolism: 10, 9
- Ubiquinone and other terpenoid-quinone biosynthesis: 9, 0
- Tryptophan metabolism: 9, 8
- Vitamin B2 metabolism: 9, 7
- Phenylalanine metabolism: 9, 9
- Pyrimidine catabolism: 9, 5
- Fructose and mannose metabolism: 9, 8
- Purine catabolism: 8, 7
- CoA synthesis: 8, 10
- Thiamine metabolism: 8, 13
- Vitamin B6 metabolism: 7, 5
- Urea cycle: 7, 5
- Reactions with no subsystem: 7, 7
- Glyoxylate and dicarboxylate metabolism: 7, 6
- Starch and sucrose metabolism: 6, 3
- Lysine metabolism: 6, 5
- Alanine and aspartate metabolism: 5, 6
- Heme synthesis: 5, 5
- Glutamate metabolism: 5, 11
- Propanoate metabolism: 4, 10
- Nucleotide salvage pathway: 4, 4
- Cholesterol metabolism: 4, 3
- Galactose metabolism: 4, 8
- Glutathione metabolism: 3, 5
- Sulfur metabolism: 3, 6
- Tyrosine metabolism: 3, 5
- ROS detoxification: 3, 4
- Fatty acid oxidation: 2, 3
- Butanoate metabolism: 2, 10
- Biotin metabolism: 2, 4
- Nucleotide sugar metabolism: 2, 2
- tRNA Charging: 2, 2
- Aminobenzoate degradation: 1, 1
- Tetrahydrobiopterin metabolism: 1, 1
- Miscellaneous: 1, 2
- Biosynthesis of siderophore group nonribosomal peptides: 1, 1
- Inositol phosphate metabolism: 1, 1
- Oxidative phosphorylation: 1, 1
- Selenoamino acid metabolism: 1, 1
- Methane metabolism: 1, 1
- Others: 1, 1